Pantothenate and CoA biosynthesis in unclassified Candidatus Gastranaerophilales (metagenomic species pangenome msp_1835)
Subsystem of Gut microbiome atlas model msp_1835, a genome-scale metabolic model of unclassified Candidatus Gastranaerophilales (metagenomic species pangenome msp_1835). It holds 13 reactions.
The model file names no subsystems; reactions are grouped by the subsystem or pathway that their identifiers have in BiGG, VMH, KEGG or MetaCyc, so a group may be only a fragment of its pathway.

reaction | equation | compartment | EC | gene rule | PMID
rxn00003: 2-Acetolactate pyruvate-lyase (carboxylating) | 2 Pyruvate + H+ => CO2 + ALCTT | cytosol | 2.2.1.6, 4.1.3.18 | - | -
rxn02186: 2,3-Dihydroxy-3-methylbutanoate:NADP+ oxidoreductase (isomerizing) | NADPH + H+ + ALCTT => NADP + 2,3-Dihydroxy-isovalerate | cytosol | 1.1.1.86 | - | -
rxn00898: 2,3-Dihydroxy-3-methylbutanoate hydro-lyase | 2,3-Dihydroxy-isovalerate => H2O + 3-Methyl-2-oxobutanoate | cytosol | 4.2.1.9 | - | -
rxn00912: 5,10-Methylenetetrahydrofolate:3-methyl-2-oxobutanoate | H2O + 3-Methyl-2-oxobutanoate + 5-10-Methylenetetrahydrofolate <=> Tetrahydrofolate + 2-Dehydropantoate | cytosol | 2.1.2.11 | - | -
rxn01790: (R)-Pantoate:NADP+ 2-oxidoreductase | NADPH + H+ + 2-Dehydropantoate => NADP + Pantoate | cytosol | 1.1.1.169 | - | -
rxn02128: ATP:pantothenate 4'-phosphotransferase | ATP + Pantetheine => ADP + Phosphopantetheine | cytosol | 2.7.1.33, 2.7.1.34 | - | -
rxn02175: ATP:pantetheine-4'-phosphate adenylyltransferase | ATP + Phosphopantetheine <=> PPi + Dephospho-CoA | cytosol | 2.7.7.3 | - | -
rxn00100: ATP:dephospho-CoA 3'-phosphotransferase | ATP + Dephospho-CoA => ADP + CoA | cytosol | 2.7.1.24 | - | -
rxn03047: ATP:pantothenate 4'-phosphotransferase | ATP + N-Pantothenoylcysteine <=> ADP + (R)-4'-Phosphopantothenoyl-L-cysteine | cytosol | 2.7.1.33 | - | -
rxn02341: N-[(R)-4'-Phosphopantothenoyl]-L-cysteine carboxy-lyase | H+ + (R)-4'-Phosphopantothenoyl-L-cysteine => CO2 + Phosphopantetheine | cytosol | 4.1.1.36 | - | -
rxn06023: CoA:apo-[acyl-carrier-protein] pantetheinephosphotransferase | CoA + apo-ACP => Adenosine 3-5-bisphosphate + ACP | cytosol | 2.7.8.7 | - | -
rxn12510: ATP:pantothenate 4'-phosphotransferase | ATP + PAN => ADP + 4-phosphopantothenate | cytosol | 2.7.1.33 | - | -
rxn09177: phosphopantothenate-cysteine ligase | CTP + L-Cysteine + 4-phosphopantothenate => PPi + CMP + (R)-4'-Phosphopantothenoyl-L-cysteine | cytosol | 6.3.2.5 | - | -